CTP biosynthesis via de novo pathway in Lacipirellula parvula

Class: Pyrimidine metabolism. Proteins placed by automatic annotation (unreviewed entries).

Sub-pathway: UDP from UMP (UMPK route)
Step 1 of 1: UMP kinase (EC 2.7.4.22). Genes: pyrH (PLANPX_1323, A0A5K7XAE2)
  UMP + ATP = UDP + ADP [RHEA:24400]

Sub-pathway: CTP from UDP
Step 2 of 2: CTP synthase (glutamine hydrolyzing) (EC 6.3.4.2). Genes: pyrG (PLANPX_1816, A0A5K7X633)
  UTP + L-glutamine + ATP + H2O = CTP + L-glutamate + ADP + phosphate + 2 H(+) [RHEA:26426]
  L-glutamine + H2O = L-glutamate + NH4(+) [RHEA:15889]
  UTP + NH4(+) + ATP = CTP + ADP + phosphate + 2 H(+) [RHEA:16597]
